Organism: Rattus norvegicus (translated from human by orthology)

Regulation collected from pathway and interaction resources:
- A0A0G2JSI8 regulates transcription of [this gene product] [HTRIdb; PMID 20610535]
- Zfp263 regulates transcription of [this gene product] [ENCODE-proximal, PAZAR, ReMap, DoRothEA confidence B; PMID 19887448]
- Transcription factors without a cited paper, each regulates transcription of [this gene product]: E2f4 [PAZAR, RegNetwork, TRED, DoRothEA confidence A]

Target: A6JK21
Identifier: A6JK21